A KEGG organism pathway
Organism: Gynuella sunshinyii (Prokaryotes > Bacteria > other Gammaproteobacteria > Gynuella)
Derived from the reference map by orthology, which does not show that the pathway is active here.

Reactions
L-4-Hydroxyphenylglycine + L-Arginine + L-Serine => Nocardicin G. 5 ATP + 3 L-4-Hydroxyphenylglycine + L-Arginine + L-Serine + H2O <=> 5 AMP + 5 Diphosphate + Nocardicin G + L-4-Hydroxyphenylglycyl-L-arginine (R10880). Catalysed by MbtH protein: YC6258_03436.
L-Aspartate => 4-Phospho-L-aspartate. ATP + L-Aspartate <=> ADP + 4-Phospho-L-aspartate (R00480, EC 2.7.2.4). Catalysed by aspartate kinase: YC6258_02537, YC6258_03086.
Sulfate => Adenylyl sulfate. ATP + Sulfate <=> Diphosphate + Adenylyl sulfate (R00529, EC 2.7.7.4). Catalysed by bifunctional enzyme CysN/CysC: YC6258_05318; sulfate adenylyltransferase subunit 1: YC6258_04464; sulfate adenylyltransferase subunit 2: YC6258_04463, YC6258_05319.
Pyruvate + L-Aspartate 4-semialdehyde => (2S,4S)-4-Hydroxy-2,3,4,5-tetrahydrodipicolinate. L-Aspartate 4-semialdehyde + Pyruvate <=> (2S,4S)-4-Hydroxy-2,3,4,5-tetrahydrodipicolinate + H2O (R10147, EC 4.3.3.7). Catalysed by 4-hydroxy-tetrahydrodipicolinate synthase: YC6258_02593, YC6258_04521.
(2S,4S)-4-Hydroxy-2,3,4,5-tetrahydrodipicolinate => 2,3,4,5-Tetrahydrodipicolinate. 2,3,4,5-Tetrahydrodipicolinate + NAD+ + H2O <=> (2S,4S)-4-Hydroxy-2,3,4,5-tetrahydrodipicolinate + NADH + H+ (R04198, EC 1.17.1.8). Catalysed by 4-hydroxy-tetrahydrodipicolinate reductase: YC6258_00093, YC6258_05507.
(2S,4S)-4-Hydroxy-2,3,4,5-tetrahydrodipicolinate => 2,3,4,5-Tetrahydrodipicolinate. 2,3,4,5-Tetrahydrodipicolinate + NADP+ + H2O <=> (2S,4S)-4-Hydroxy-2,3,4,5-tetrahydrodipicolinate + NADPH + H+ (R04199, EC 1.17.1.8). Catalysed by 4-hydroxy-tetrahydrodipicolinate reductase: YC6258_00093, YC6258_05507.
(S)-4-Hydroxymandelate => 4-Hydroxyphenylglyoxylate. (S)-4-Hydroxymandelate + Oxygen <=> 4-Hydroxyphenylglyoxylate + Hydrogen peroxide (R06633, EC 1.1.3.46). Catalysed by 4-hydroxymandelate oxidase: YC6258_04793.

Other genes on the map
YC6258_02947: aspartate-semialdehyde dehydrogenase [K00133; EC 1.2.1.11]

Name of this pathway: Monobactam biosynthesis - Gynuella sunshinyii
KEGG pathway gsn00261
Class: Metabolism > Biosynthesis of other secondary metabolites
